brassinosteroid biosynthesis I

Organism: Marchantia polymorpha
Source: MpolymorphaCyc enzyme list, placed on PMN pathways by enzyme name (computationally predicted pathway/genome database)

Identifier: PWY-699
Synonyms: brassinosteroid biosynthesis - early and late C-6 oxidation pathways
Pathway class: Brassinosteroid Biosynthesis
Evidence in the reference record: experimental
References: PMID 11746219, 10982435, 11268216, 9865154, 14502988, 17138693

Summary (from the reference record of this pathway):
Brassinosteroids are steroidal hormones that regulate the growth and development of plants. Brassinosteroids are C27, C28 and C29 steroids depending on their C-24 alkyl substituents. More than 50 free, naturally occurring brassinosteroids have been identified in plants, of which brassinolide (BL) is the most biologically active C28, and together with its C28 congeners, is distributed widely in the plant kingdom [PMID 15012241]. The biosynthesis pathway of brassinolide was initially elucidated using cultured Catharanthus roseus cells. Extensive metabolic studies suggested parallel-branched brassinolide pathways, namely the early and late C-6 oxidation pathways [PMID 14502988]. It has proposed that the late C-6 oxidation pathway plays a predominant role in the light, whereas the early C-6 oxidation pathway is dominant in the dark [PMID 10982435]. Recent studies suggest that there is a crosstalk between these parallel pathways, implying that they are not totally autonomous. The operation of an early C-22 oxidation branch of the brassinosteroid biosynthetic pathway has also been demonstrated (see brassinosteroid biosynthesis II) [PMID 12376657]. Thus, brassinosteroid biosynthesis pathways are highly networked. The identification of Arabidopsis mutants defective in enzymes of the various branches of the brassinosteroids biosynthesis pathway has been instrumental in the elucidation of the many steps of the biosynthesis of those compounds. Those mutants often display a dwarf phenotype. Although the current evidence indicates that both the early and late C-6 oxidation pathways are common in the plant kingdom, as seen in plants such as rice, pea and zinnia [PMID 11161013, 12223591, 12445121], it appears that in tomato and tobacco the late C-6 oxidation pathway is predominant as endogenous brassinosteroids of these species comprise only members of this branch [PMID 11551544, 10631252, 9990098]. A putative brassinosteroid receptor has been described: BRI1 [PMID 11268216]. Although many of the genes encoding brassinosteroid biosynthetic enzymes have been cloned using brassinosteroid biosynthetic mutants, with the exception of the enzymes encoded by DWF4 and DET2, few have been expressed and purified.

Steps:
1. campesterol => campest-4-en-3β-ol (EC 5.3.3.1; RXN-709)
   no enzyme is linked to this step in the database
2. campest-4-en-3β-ol + NAD+ => campest-4-en-3-one + NADH + H+ (EC 1.1.1.357; RXN-710)
   no enzyme is linked to this step in the database
3. H+ + campest-4-en-3-one + NADPH => (5α)-campestan-3-one + NADP+ (EC 1.3.1; RXN-711)
   no enzyme is linked to this step in the database
4. (5α)-campestan-3-one + a reduced two electron carrier => campestanol + an oxidized electron carrier (EC 1.1; RXN-712)
   no enzyme is linked to this step in the database
5. H+ + campestanol + dioxygen + NADPH => 6-deoxocathasterone + H2O + NADP+ (EC 1.14.13; RXN-773)
   no enzyme is linked to this step in the database
6. 6-deoxocathasterone + dioxygen + a reduced two electron carrier => 6-deoxoteasterone + H2O + an oxidized electron carrier (EC 1.14.99; RXN-774)
   enzyme: 6-deoxocathasterone hydroxylase, encoded by Mapoly0033s0061
7. 6-deoxoteasterone + an oxidized electron carrier => 3-dehydro-6-deoxoteasterone + a reduced two electron carrier (EC 1.1; RXN-775)
   no enzyme is linked to this step in the database
8. 3-dehydro-6-deoxoteasterone + a reduced two electron carrier => 6-deoxotyphasterol + an oxidized electron carrier (EC 1.1; RXN-776)
   no enzyme is linked to this step in the database
9. 6-deoxotyphasterol + dioxygen + a reduced [NADPH-hemoprotein reductase] => 6-deoxocastasterone + H2O + an oxidized [NADPH-hemoprotein reductase] (EC 1.14.14; RXN-777)
   no enzyme is linked to this step in the database
10. 6-deoxocastasterone + dioxygen + NADPH + H+ => 6α-hydroxy-castasterone + H2O + NADP+ (EC 1.14.13; RXN-778)
   no enzyme is linked to this step in the database
11. 6α-hydroxy-castasterone + NADP+ => castasterone + NADPH + H+ (EC 1.1.1; RXN-779)
   no enzyme is linked to this step in the database
12. 6-deoxotyphasterol + dioxygen + NADPH + H+ => 6-hydroxytyphasterol + H2O + NADP+ (EC 1.14.13; RXN-4241)
   no enzyme is linked to this step in the database
   follows step 8
13. 6-hydroxytyphasterol + NADP+ => typhasterol + NADPH + H+ (EC 1.1.1; RXN-16171)
   no enzyme is linked to this step in the database
14. 3-dehydro-6-deoxoteasterone + dioxygen + NADPH + H+ => 3-dehydro-6-hydroxyteasterone + H2O + NADP+ (EC 1.14.13; RXN-11535)
   no enzyme is linked to this step in the database
   follows step 7
15. 3-dehydro-6-hydroxyteasterone + NADP+ => 3-dehydroteasterone + NADPH + H+ (EC 1.1.1; RXN-16173)
   no enzyme is linked to this step in the database
16. 6-deoxoteasterone + dioxygen + NADPH + H+ => 6-hydroxyteasterone + H2O + NADP+ (EC 1.14.13; RXN-11536)
   no enzyme is linked to this step in the database
   follows step 6
17. 6-hydroxyteasterone + NADP+ => teasterone + NADPH + H+ (EC 1.1.1; RXN-16172)
   no enzyme is linked to this step in the database
18. campestanol + dioxygen + a reduced two electron carrier => (6α)-hydroxycampestanol + H2O + an oxidized electron carrier (EC 1.14.99; RXN-713)
   no enzyme is linked to this step in the database
   follows step 4
19. (6α)-hydroxycampestanol + an oxidized electron carrier => 6-oxocampestanol + a reduced two electron carrier (RXN-714)
   no enzyme is linked to this step in the database
20. H+ + 6-oxocampestanol + dioxygen + NADPH => cathasterone + H2O + NADP+ (EC 1.14.13; RXN-715)
   no enzyme is linked to this step in the database
21. cathasterone + dioxygen + a reduced two electron carrier => teasterone + H2O + an oxidized electron carrier (EC 1.14.99; RXN-716)
   enzyme: cathasterone hydroxylase, encoded by Mapoly0033s0061
22. teasterone + an oxidized electron carrier => 3-dehydroteasterone + a reduced two electron carrier (RXN-717)
   no enzyme is linked to this step in the database
   follows step 17
23. 3-dehydroteasterone + a reduced two electron carrier => typhasterol + an oxidized electron carrier (RXN-718)
   no enzyme is linked to this step in the database
   follows step 15
24. typhasterol + dioxygen + a reduced two electron carrier => castasterone + H2O + an oxidized electron carrier (EC 1.14.99; RXN-719)
   no enzyme is linked to this step in the database
   follows step 13
25. H+ + castasterone + NADPH + dioxygen => brassinolide + NADP+ + H2O (EC 1.14.13; RXN-720)
   no enzyme is linked to this step in the database
   follows step 11

Genes (1): Mapoly0033s0061
